Glutathione metabolism - Abiotrophia defectiva
KEGG pathway adc00480
Organism: Abiotrophia defectiva (Prokaryotes > Bacteria > Bacilli > Abiotrophia)
Genes are placed on KEGG's reference pathway by orthology. The organism may not use every step.
Only part of this genome's gene assignments is listed here.
Class: Metabolism > Metabolism of other amino acids

[Reactions]
  NADPH + Glutathione disulfide => NADP+ + Glutathione. 2 Glutathione + NADP+ <=> Glutathione disulfide + NADPH + H+ (R00115, EC 1.8.1.7). Catalysed by glutathione reductase (NADPH): gorA (FOC79_08150).
  Glutathione => Glutathione disulfide. Hydrogen peroxide + 2 Glutathione <=> Glutathione disulfide + 2 H2O (R00274, EC 1.11.1.9). Catalysed by glutathione peroxidase: FOC79_07450.
  NADP+ => NADPH. 6-Phospho-D-gluconate + NADP+ <=> D-Ribulose 5-phosphate + CO2 + NADPH + H+ (R01528, EC 1.1.1.44). Catalysed by 6-phosphogluconate dehydrogenase: gndA (FOC79_08090).
  NADP+ => NADPH. beta-D-Glucose 6-phosphate + NADP+ <=> D-Glucono-1,5-lactone 6-phosphate + NADPH + H+ (R02736, EC 1.1.1.363, 1.1.1.49). Catalysed by glucose-6-phosphate 1-dehydrogenase: FOC79_01055.
